One subsystem of AGORA2 Muricomes intestini DSM 29489, a genome-scale metabolic model of Muricomes intestini DSM 29489, version 2.01: 19 reactions and 13 genes.
Reactions are grouped by the subsystem they have in other AGORA2 strains.

1. 4-amino-4-deoxychorismate synthase, EC 2.6.1.85
   chorismate + L-glutamine -> 4-amino-4-deoxychorismate + L-glutamate  (cytoplasm)
   Genes: Muricomes_intestini_DSM_29489__.RAST.CDS.3129 or Muricomes_intestini_DSM_29489__.RAST.CDS.1443
   MetaNetX MNXR30623

2. dihydrofolate synthase, EC 6.3.2.12
   ATP + Dihydropteroate + L-glutamate -> ADP + 7,8-Dihydrofolate + H+ + phosphate  (cytoplasm)
   Genes: (Muricomes_intestini_DSM_29489__.RAST.CDS.1724 or Muricomes_intestini_DSM_29489__.RAST.CDS.675) and (Muricomes_intestini_DSM_29489__.RAST.CDS.1724 or Muricomes_intestini_DSM_29489__.RAST.CDS.675)
   MetaNetX MNXR32670

3. dihydrofolate reductase, EC 1.5.1.3
   7,8-Dihydrofolate + NADP+ <-> Folate + NADPH  (cytoplasm)
   Genes: Muricomes_intestini_DSM_29489__.RAST.CDS.3463
   MetaNetX MNXR2269

4. Dihydrofolate Reductase, EC 1.5.1.3
   7,8-Dihydrofolate + H+ + NADPH <-> NADP+ + 5,6,7,8-Tetrahydrofolate  (cytoplasm)
   Genes: Muricomes_intestini_DSM_29489__.RAST.CDS.3463
   Rhea 15012; KEGG R00939; MetaNetX MNXR97401

5. TetrahydrofolateL-glutamate gamma-ligase (ADP-forming), EC 6.3.2.17
   ATP + L-glutamate + 5,6,7,8-Tetrahydrofolate -> ADP + H+ + phosphate + Tetrahydrofolyl-[Glu](2)  (cytoplasm)
   Genes: (Muricomes_intestini_DSM_29489__.RAST.CDS.1724 or Muricomes_intestini_DSM_29489__.RAST.CDS.675) and (Muricomes_intestini_DSM_29489__.RAST.CDS.675 or Muricomes_intestini_DSM_29489__.RAST.CDS.1724)
   MetaNetX MNXR82872

6. Formate-Tetrahydrofolate Ligase, EC 6.3.2.17
   ATP + Formate + 5,6,7,8-Tetrahydrofolate -> 10-Formyltetrahydrofolate + ADP + phosphate  (cytoplasm)
   Genes: Muricomes_intestini_DSM_29489__.RAST.CDS.255
   MetaNetX MNXR2319

7. Folylpolyglutamate Synthetase (10Fthf), EC 6.3.2.17
   10-Formyltetrahydrofolate + ATP + 4 L-glutamate -> 10-formyltetrahydrofolate-[Glu](5) + ADP + 3 H2O + H+ + phosphate  (cytoplasm)
   Genes: (Muricomes_intestini_DSM_29489__.RAST.CDS.675 or Muricomes_intestini_DSM_29489__.RAST.CDS.1724) and (Muricomes_intestini_DSM_29489__.RAST.CDS.1724 or Muricomes_intestini_DSM_29489__.RAST.CDS.675)
   MetaNetX MNXR81305

8. Methenyltetrahydrofolate Cyclohydrolase, EC 3.5.4.9
   H2O + 5,10-Methenyltetrahydrofolate <-> 10-Formyltetrahydrofolate + H+  (cytoplasm)
   Genes: Muricomes_intestini_DSM_29489__.RAST.CDS.255 or (Muricomes_intestini_DSM_29489__.RAST.CDS.256 and Muricomes_intestini_DSM_29489__.RAST.CDS.256)
   Rhea 23703; KEGG R01655; MetaNetX MNXR101748

9. Meso-diaminopimelate D-dehydrogenase, EC 1.4.1.16
   meso-2,6-Diaminoheptanedioate + H2O + NADP+ <-> H+ + L-2-Amino-6-oxopimelate + NADPH + Ammonium  (cytoplasm)
   Genes: Muricomes_intestini_DSM_29489__.RAST.CDS.2303
   MetaNetX MNXR93769

10. dihydropteroate synthase, EC 2.5.1.15
   2-Amino-4-hydroxy-6-hydroxymethyl-7,8-dihydropteridine + 4-Aminobenzoate -> Dihydropteroate + H2O  (cytoplasm)
   Genes: Muricomes_intestini_DSM_29489__.RAST.CDS.1722
   MetaNetX MNXR1587

11. 5-Formethyltetrahydrofolate Cyclo-Ligase, EC 6.3.3.2
   5-formyltetrahydrofolate(2-) + ATP -> ADP + 5,10-Methenyltetrahydrofolate + phosphate  (cytoplasm)
   Genes: Muricomes_intestini_DSM_29489__.RAST.CDS.273
   Rhea 10491; KEGG R02301; MetaNetX MNXR99668

12. Methylenetetrahydrofolate Dehydrogenase (NADP), EC 1.5.1.5
   5,10-Methylenetetrahydrofolate + NADP+ <-> 5,10-Methenyltetrahydrofolate + NADPH  (cytoplasm)
   Genes: Muricomes_intestini_DSM_29489__.RAST.CDS.256 and Muricomes_intestini_DSM_29489__.RAST.CDS.256
   Rhea 22815; KEGG R01220; MetaNetX MNXR101749

13. 2-amino-4-hydroxy-6-hydroxymethyldihydropteridine diphosphokinase, EC 2.7.6.3
   2-Amino-4-hydroxy-6-hydroxymethyl-7,8-dihydropteridine + ATP -> 2-Amino-4-hydroxy-6-hydroxymethyl-7,8-dihydropteridine diphosphate + AMP + H+  (cytoplasm)
   Genes: Muricomes_intestini_DSM_29489__.RAST.CDS.1721
   MetaNetX MNXR55638

14. dihydropteroate synthase, EC 2.5.1.15
   2-Amino-4-hydroxy-6-hydroxymethyl-7,8-dihydropteridine diphosphate + 4-Aminobenzoate -> Dihydropteroate + Diphosphate  (cytoplasm)
   Genes: Muricomes_intestini_DSM_29489__.RAST.CDS.1722
   MetaNetX MNXR69004

15. methylenetetrahydrofolate reductase NADPH2, EC 1.5.1.20
   5-Methyltetrahydrofolate + NADP+ <-> 2 H+ + 5,10-Methylenetetrahydrofolate + NADPH  (cytoplasm)
   Genes: Muricomes_intestini_DSM_29489__.RAST.CDS.1692
   MetaNetX MNXR3645

16. GTP 7, 8-8, 9-Dihydrolase, EC 3.5.4.16
   GTP + H2O -> Formamidopyrimidine nucleoside triphosphate  (cytoplasm)
   Genes: Muricomes_intestini_DSM_29489__.RAST.CDS.1723
   MetaNetX MNXR2834

17. Formamidopyrimidine Nucleoside Triphosphate 7, 8-8, 9-Dihydrolase, EC 3.5.4.16
   Formamidopyrimidine nucleoside triphosphate + H2O -> 2,5-Diaminopyrimidine nucleoside triphosphate + Formate + H+  (cytoplasm)
   Genes: Muricomes_intestini_DSM_29489__.RAST.CDS.1723
   MetaNetX MNXR85297

18. GTP 7, 8-8, 9-Dihydrolase, EC 3.5.4.16
   2,5-Diaminopyrimidine nucleoside triphosphate -> 2,5-Diamino-6-(5-triphosphoryl-3,4-trihydroxy-2-oxopentyl)- amino-4-oxopyrimidine  (cytoplasm)
   Genes: Muricomes_intestini_DSM_29489__.RAST.CDS.1723
   MetaNetX MNXR74388

19. 2-Amino-4-Hydroxy-6- (Erythro-1, 2, 3-Trihydroxypropyl) Dihydropteridine Triphosphate 7, 8-8, 9-Dihydrolase, EC 3.5.4.16
   7,8-dihydroneopterin 3-triphosphate(4-) + H2O -> 2,5-Diamino-6-(5-triphosphoryl-3,4-trihydroxy-2-oxopentyl)- amino-4-oxopyrimidine  (cytoplasm)
   Genes: Muricomes_intestini_DSM_29489__.RAST.CDS.1723
   MetaNetX MNXR74304

Genes: Muricomes_intestini_DSM_29489__.RAST.CDS.3129, Muricomes_intestini_DSM_29489__.RAST.CDS.1443, Muricomes_intestini_DSM_29489__.RAST.CDS.2303, Muricomes_intestini_DSM_29489__.RAST.CDS.3463, Muricomes_intestini_DSM_29489__.RAST.CDS.1724, Muricomes_intestini_DSM_29489__.RAST.CDS.675, Muricomes_intestini_DSM_29489__.RAST.CDS.1722, Muricomes_intestini_DSM_29489__.RAST.CDS.273, Muricomes_intestini_DSM_29489__.RAST.CDS.255, Muricomes_intestini_DSM_29489__.RAST.CDS.1721, Muricomes_intestini_DSM_29489__.RAST.CDS.1692, Muricomes_intestini_DSM_29489__.RAST.CDS.256, Muricomes_intestini_DSM_29489__.RAST.CDS.1723

Subsystem: Folate metabolism